Protein pupylation in Actinomadura darangshiensis

Class: Protein modification. Proteins placed by automatic annotation (unreviewed entries).

Other members. Genes: pafA (E1293_42055, A0A4V2YQY8)
